EMBL GEMs Mycobacterium phlei CCUG 21000: Aromatic Compound degradation
Organism: Mycobacterium phlei CCUG 21000
3 reactions and 3 genes.
The model file names no subsystems; reactions are grouped by the subsystem or pathway that their identifiers have in BiGG, VMH, KEGG or MetaCyc, so a group may be only a fragment of its pathway.

1. Benzoylsuccinyl-CoA thiolase (BSCT)
   CoA + 4 H+ + O-Succinylbenzoyl-CoA <=> Succinyl-CoA + Benzoyl-CoA  (cytosol)
   Genes: DYB71_RS13395 [WP_003886160_1] and DYB71_RS20485 [WP_061481041_1]

2. Succinyl:benzoate CoA transferase (SUCBZT1)
   4 H+ + Succinyl-CoA + Benzoate <=> Succinate + Benzoyl-CoA  (cytosol)
   Genes: DYB71_RS01390 [WP_061480953_1]

3. Succinyl:4-hydroxybenzoate CoA transferase (SUCBZT2)
   4-Hydroxybenzoate + Succinyl-CoA <=> Succinate + 4 hydroxybenoyl CoA  (cytosol)
   Genes: DYB71_RS01390 [WP_061480953_1]

Genes: DYB71_RS13395, DYB71_RS20485, DYB71_RS01390